Organism: Secale cereale
Source: MapMan bin assignment (PLAZA 5.0)

Genes assigned to this bin (1):
- GWHGASIY007546

MapMan bin: RNA biosynthesis > transcriptional regulation > transcription factor (HRT)
Identifier: 15.5.40
Parent bin: RNA biosynthesis > transcriptional regulation
